Tricarboxylic acid cycle in Erithacus rubecula

Class: Carbohydrate metabolism. Proteins placed by automatic annotation (unreviewed entries).

Sub-pathway: (S)-malate from fumarate
Step 1 of 1: fumarate hydratase (EC 4.2.1.2). Genes: Fh (ERIRUB_R07240, A0A7K7GEC4)
  (S)-malate = fumarate + H2O [RHEA:12460]

Sub-pathway: isocitrate from oxaloacetate
Step 2 of 2: aconitate hydratase (EC 4.2.1.3). Genes: Aco2 (ERIRUB_R01658, A0A7K7G3P6)
  citrate = D-threo-isocitrate [RHEA:10336]

Sub-pathway: succinate from succinyl-CoA (ligase route)
Step 1 of 1: succinate--CoA ligase (ADP-forming) (EC 6.2.1.5). Genes: Sucla2 (ERIRUB_R09392, A0A7K7GMZ9)
  succinate + ATP + CoA = succinyl-CoA + ADP + phosphate [RHEA:17661]
Step 1 of 1: succinate--CoA ligase (GDP-forming) (EC 6.2.1.4). Genes: Suclg2 (ERIRUB_R05521, A0A7K7H0Z1)
  GTP + succinate + CoA = succinyl-CoA + GDP + phosphate [RHEA:22120]
